Carbohydrate-active enzymes of one genome, by CAZy family (locus or protein name [GenBank protein]).
Glycoside Hydrolases (GH) in 10 proteins; GlycosylTransferases (GT) in 28 proteins; Carbohydrate Esterases (CE) in 2 proteins; Carbohydrate-Binding Modules (CBM) in 4 proteins

GH3 (1): ACPT9M_00175 (NagZ) [XRO13734.1]
GH23 (3): ACPT9M_01000 (MltC) [XRO13889.1]; ACPT9M_02800 (MltF) [XRO14221.1]; ACPT9M_00575 [XRO13809.1]
GH24 (1): ACPT9M_05405 [XRO13073.1]
GH31 (1): ACPT9M_04470 [XRO14496.1]
GH77 (1): ACPT9M_06410 (MalQ) [XRO13247.1]
GH102 (1): ACPT9M_03825 (MltA) [XRO14403.1]
GT2 (4): ACPT9M_07265 (LsgE) [XRO13397.1]; ACPT9M_08770 [XRO13665.1]; ACPT9M_01665 [XRO14015.1]; ACPT9M_07260 (LsgF) [XRO13396.1]
GT4 (2): ACPT9M_07275 (LsgC) [XRO13399.1]; ACPT9M_02155 [XRO14099.1]
GT5 (1): ACPT9M_06430 (GlgA) [XRO13251.1]
GT8 (1): ACPT9M_03055 [XRO14524.1]
GT9 (3): ACPT9M_08300 (WaaF) [XRO13585.1]; ACPT9M_01445 [XRO13972.1]; ACPT9M_03070 [XRO14266.1]
GT19 (1): ACPT9M_08515 (LpxB) [XRO13626.1]
GT25 (4): ACPT9M_00895 [XRO13872.1]; ACPT9M_02145 [XRO14097.1]; ACPT9M_02160 [XRO14100.1]; ACPT9M_07270 (LsgD) [XRO13398.1]
GT28 (1): ACPT9M_04780 (MurG) [XRO12964.1]
GT30 (1): ACPT9M_01670 (WaaA) [XRO14016.1]
GT35 (1): ACPT9M_06435 [XRO13252.1]
GT41 (1): ACPT9M_06405 [XRO14542.1]
GT42 (1): ACPT9M_02760 [XRO14213.1]
GT51 (3): ACPT9M_05255 (MrcB) [XRO13048.1]; ACPT9M_02930 [XRO14245.1]; ACPT9M_00565 (MtgA) [XRO13807.1]
GT52 (1): ACPT9M_07280 (LsgB) [XRO13400.1]
GT107+GT107 (1): ACPT9M_08760 [XRO13663.1]
GT119 (2): ACPT9M_04590 (RodA) [XRO12927.1]; ACPT9M_04775 (FtsW) [XRO12963.1]
CE9 (1): ACPT9M_07985 (NagA) [XRO13526.1]
CE11 (1): ACPT9M_04810 (LpxC) [XRO12970.1]
CBM48+GH13 (2): ACPT9M_06420 (GlgX) [XRO13249.1]; ACPT9M_06415 (GlgB) [XRO13248.1]
CBM50 (1): ACPT9M_01190 (NlpD) [XRO13926.1]
CBM50+CBM50 (1): ACPT9M_04405 [XRO14483.1]

This is Haemophilus sp. HN_Hi21.